Organism: Mycolicibacterium austroafricanum. Proteins placed by automatic annotation (unreviewed entries).

Sub-pathway: CDP-diacylglycerol from sn-glycerol 3-phosphate
Step 3 of 3: phosphatidate cytidylyltransferase (EC 2.7.7.41). Genes: cdsA (AELLOGFF_02583, A0A5S9NGI9)
  a 1,2-diacyl-sn-glycero-3-phosphate + CTP + H(+) = a CDP-1,2-diacyl-sn-glycerol + diphosphate [RHEA:16229]

Pathway: CDP-diacylglycerol biosynthesis (phospholipid metabolism) in Mycolicibacterium austroafricanum.
